Organism: Sulfurimonas autotrophica DSM 16294. Proteins placed by automatic annotation (unreviewed entries).

Sub-pathway: 1-deoxy-D-xylulose 5-phosphate from D-glyceraldehyde 3-phosphate and pyruvate
Step 1 of 1: 1-deoxy-D-xylulose-5-phosphate synthase (EC 2.2.1.7). Genes: dxs (Saut_1644, E0UPG1)
  D-glyceraldehyde 3-phosphate + pyruvate + H(+) = 1-deoxy-D-xylulose 5-phosphate + CO2 [RHEA:12605]

Pathway: 1-deoxy-D-xylulose 5-phosphate biosynthesis (metabolic intermediate biosynthesis) in Sulfurimonas autotrophica DSM 16294.
